Organism: Haemonchus contortus. Proteins placed by automatic annotation (unreviewed entries).

Member: protein xylosyltransferase (EC 2.4.2.26). Genes: A0A7I4YYP1
  L-seryl-[protein] + UDP-alpha-D-xylose = 3-O-(beta-D-xylosyl)-L-seryl-[protein] + UDP + H(+) [RHEA:50192]
Other members. Genes: A0A7I4YQ24

Pathway: heparan sulfate biosynthesis (glycan metabolism) in Haemonchus contortus.
